Carbon fixation in photosynthetic organisms - Faecalibacterium taiwanense
KEGG pathway ftk00710
Organism: Faecalibacterium taiwanense (Prokaryotes > Bacteria > Clostridia > Faecalibacterium)
The steps and any description are KEGG's general ones. This genome's genes are matched to them by orthology.
Only part of this genome's gene assignments is listed here.
Class: Metabolism > Energy metabolism

Reactions
  3-Phospho-D-glyceroyl phosphate => D-Glyceraldehyde 3-phosphate. D-Glyceraldehyde 3-phosphate + Orthophosphate + NAD+ <=> 3-Phospho-D-glyceroyl phosphate + NADH + H+ (R01061, EC 1.2.1.12). Catalysed by glyceraldehyde 3-phosphate dehydrogenase (phosphorylating): gap (PXT33_010160).
  D-Glyceraldehyde 3-phosphate <=> Glycerone phosphate (R01015, EC 5.3.1.1). Catalysed by triosephosphate isomerase (TIM): tpiA (PXT33_010135).
  D-Glyceraldehyde 3-phosphate + Glycerone phosphate => D-Fructose 1,6-bisphosphate. D-Fructose 1,6-bisphosphate <=> Glycerone phosphate + D-Glyceraldehyde 3-phosphate (R01068, EC 4.1.2.13). Catalysed by fructose-bisphosphate aldolase, class II: fba (PXT33_002995).
  D-Fructose 6-phosphate + D-Glyceraldehyde 3-phosphate <=> D-Erythrose 4-phosphate + D-Xylulose 5-phosphate (R01067, EC 2.2.1.1). Catalysed by transketolase: PXT33_001425.
  D-Erythrose 4-phosphate + Glycerone phosphate => Sedoheptulose 1,7-bisphosphate. Sedoheptulose 1,7-bisphosphate <=> Glycerone phosphate + D-Erythrose 4-phosphate (R01829, EC 4.1.2.13). Catalysed by fructose-bisphosphate aldolase, class II: fba.
  Sedoheptulose 7-phosphate + D-Glyceraldehyde 3-phosphate <=> D-Ribose 5-phosphate + D-Xylulose 5-phosphate (R01641, EC 2.2.1.1). Catalysed by transketolase: PXT33_001425.
  D-Ribose 5-phosphate <=> D-Ribulose 5-phosphate (R01056, EC 5.3.1.6). Catalysed by ribose 5-phosphate isomerase B: rpiB (PXT33_003550).
  Pyruvate => Phosphoenolpyruvate. ATP + Pyruvate + Orthophosphate <=> AMP + Phosphoenolpyruvate + Diphosphate (R00206, EC 2.7.9.1). Catalysed by pyruvate, orthophosphate dikinase: ppdK (PXT33_013790).
  Oxaloacetate => Phosphoenolpyruvate. ATP + Oxaloacetate <=> ADP + Phosphoenolpyruvate + CO2 (R00341, EC 4.1.1.49). Catalysed by phosphoenolpyruvate carboxykinase (ATP): pckA (PXT33_000395).
